CDC42EP2: predicted functional interactions
Reactome functional interaction network. Organism: Homo sapiens.

CDC42EP2 has a predicted functional interaction (classifier score) with CDC42EP3 (0.91), CDC42EP4 (0.91).